Inositol phosphate metabolism - Sphingomonas donggukensis
KEGG pathway sdon00562
Organism: Sphingomonas donggukensis (Prokaryotes > Bacteria > Alphaproteobacteria > Sphingomonas)
Projected from a reference pathway through KEGG orthologs, so not all of it need apply to this organism.
Class: Metabolism > Carbohydrate metabolism

Reactions:
- 1D-myo-Inositol 3-phosphate => myo-Inositol. 1D-myo-Inositol 3-phosphate + H2O <=> myo-Inositol + Orthophosphate (R01187, EC 3.1.3.25). Catalysed by myo-inositol-1(or 4)-monophosphatase: M9980_04925, M9980_08425.
- Inositol 1-phosphate => myo-Inositol. Inositol 1-phosphate + H2O <=> myo-Inositol + Orthophosphate (R01185, EC 3.1.3.25). Catalysed by myo-inositol-1(or 4)-monophosphatase: M9980_04925, M9980_08425.
- 3-Oxopropanoate => Acetyl-CoA. 3-Oxopropanoate + CoA + NAD+ <=> Acetyl-CoA + CO2 + NADH + H+ (R00705, EC 1.2.1.18, 1.2.1.27). Catalysed by malonate-semialdehyde dehydrogenase (acetylating) / methylmalonate-semialdehyde dehydrogenase: M9980_02330.
- 3-Oxopropanoate => Acetyl-CoA. 3-Oxopropanoate + CoA + NADP+ <=> Acetyl-CoA + CO2 + NADPH + H+ (R00706, EC 1.2.1.18). Catalysed by malonate-semialdehyde dehydrogenase (acetylating) / methylmalonate-semialdehyde dehydrogenase: M9980_02330.
- Glycerone phosphate => D-Glyceraldehyde 3-phosphate. D-Glyceraldehyde 3-phosphate <=> Glycerone phosphate (R01015, EC 5.3.1.1). Catalysed by triosephosphate isomerase (TIM): tpiA (M9980_03890).
- myo-Inositol 4-phosphate => myo-Inositol. myo-Inositol 4-phosphate + H2O <=> myo-Inositol + Orthophosphate (R01186, EC 3.1.3.25). Catalysed by myo-inositol-1(or 4)-monophosphatase: M9980_04925, M9980_08425.
- D-Glucose 6-phosphate <=> 1D-myo-Inositol 3-phosphate (R07324, EC 5.5.1.4). Catalysed by myo-inositol-1-phosphate synthase: M9980_08400.
